Clusters of the STRING functional association network
Organism: Oryza sativa Japonica Group

Mixed, incl. Basic-leucine zipper domain, and PucC-related: A0A0N7KI44, A0A0P0V9D3, A0A0P0VFR9, A0A0P0W713, A0A0P0XNI1, A0A0P0XYV6, A3AAZ0_ORYSJ, B7EPB8_ORYSJ, B9G4L6_ORYSJ, C7IWP8_ORYSJ, ABI4, VP1, TGAL9, Q0J3Z8_ORYSJ, MTP2, Q2QXC3_ORYSJ, Q2QYU1_ORYSJ, Q2RBL6_ORYSJ, OsJ_01031, Q5Z8P6_ORYSJ, Q65X73_ORYSJ, Q67W55_ORYSJ, Q688Q7_ORYSJ, TGAL8, Q6ER85_ORYSJ, Q6H6G4_ORYSJ, Q6H7Z8_ORYSJ, BZIP19, GRXC3, Q6ZCW4_ORYSJ, Q7XU26_ORYSJ, Q84R85_ORYSJ, Q8H616_ORYSJ, Q8S5V5_ORYSJ
Mixed, incl. CCAAT/enhancer-binding protein C/EBP, and Basic leucine zipper 8/43: A0A0P0V9D3, A0A0P0VFR9, A0A0P0XNI1, A0A0P0XYV6, A3AAZ0_ORYSJ, ABI4, VP1, TGAL9, Q5Z8P6_ORYSJ, Q65X73_ORYSJ, Q67W55_ORYSJ, Q688Q7_ORYSJ, TGAL8, Q6ER85_ORYSJ, Q6H7Z8_ORYSJ, GRXC3, Q6ZCW4_ORYSJ, Q8H616_ORYSJ
Basic leucine zipper 8/43, and Uncharacterized protein At4g06598-like: A0A0P0VFR9, A3AAZ0_ORYSJ, Q688Q7_ORYSJ, Q6ER85_ORYSJ, Q6ZCW4_ORYSJ
CCAAT/enhancer-binding protein C/EBP, and Seed dormancy control: A0A0P0V9D3, Q5Z8P6_ORYSJ, Q67W55_ORYSJ, TGAL8, Q6H7Z8_ORYSJ
Mixed, incl. RF2-like transcription factor, bZIP domain, and PucC-related: A0A0N7KI44, A0A0P0W713, B7EPB8_ORYSJ, B9G4L6_ORYSJ, C7IWP8_ORYSJ, Q0J3Z8_ORYSJ, MTP2, Q2QXC3_ORYSJ, Q2QYU1_ORYSJ, Q2RBL6_ORYSJ, OsJ_01031, BZIP19, Q84R85_ORYSJ, Q8S5V5_ORYSJ
Osmosensory signaling pathway, and RF2-like transcription factor, bZIP domain: A0A0P0W713, B7EPB8_ORYSJ, B9G4L6_ORYSJ, Q0J3Z8_ORYSJ, Q2QXC3_ORYSJ, Q8S5V5_ORYSJ
PucC-related, and ABI family: MTP2, Q2QYU1_ORYSJ, Q2RBL6_ORYSJ, OsJ_01031, BZIP19
Peptidyl-threonine dephosphorylation, and EGF-type aspartate/asparagine hydroxylation site: A0A0P0VYA4, OsJ_10527, P2C28_ORYSJ, Q2QUE3_ORYSJ, Q5VRQ7_ORYSJ
Mixed, incl. Auxin response factor domain, and Auxin responsive protein: A0A0P0VMA4, A0A0P0W9T8, A0A0P0WER0, A3BEJ0_ORYSJ, Q0J9G7_ORYSJ, Q10PY9_ORYSJ, Q2QMC4_ORYSJ, Q6H7N2_ORYSJ, ARF8, Q75GP5_ORYSJ, ARF10, ARF22
Auxin responsive protein, and Auxin response factor domain: A0A0P0W9T8, A0A0P0WER0, A3BEJ0_ORYSJ, Q0J9G7_ORYSJ, Q2QMC4_ORYSJ, ARF10, ARF22
Proton-dependent oligopeptide transporter family, and Anthocyanin biosynthesis: A0A0N7KJ69, A0A0P0VAW9, A0A0P0VBU6, A0A0P0WE81, A0A0P0WGM6, A0A0P0WKV1, A0A0P0WML3, A0A0P0WVI7, A0A0P0WWG1, A0A0P0WYZ4, A0A0P0WZQ6, A0A0P0X150, A0A0P0XHZ8, A0A0P0XQX3, A0A0P0XQY0, A0A0P0XQZ1, A0A0P0Y8Q3, B7FAP2_ORYSJ, B9FFK2_ORYSJ, C7DQD8_ORYSJ, Q0DI76_ORYSJ, Q0IPA1_ORYSJ, Q0JHC3_ORYSJ, Q0JIV4_ORYSJ, Q10EQ1_ORYSJ, Q2R733_ORYSJ, Q33BF9_ORYSJ, Q53K47_ORYSJ, Q5KQF1_ORYSJ, Q5N733_ORYSJ, Q5N734_ORYSJ, Q5N7W6_ORYSJ, Q5Z6P7_ORYSJ, Q67VA7_ORYSJ, Q69S66_ORYSJ, Q69XD3_ORYSJ, Q6AU92_ORYSJ, Q6EP35_ORYSJ, Q6ZFM7_ORYSJ, Q6ZL29_ORYSJ, Q7FA05_ORYSJ, Q7XBS5_ORYSJ, Q7XGT7_ORYSJ, Q7XNU6_ORYSJ, Q84QW4_ORYSJ, Q852B2_ORYSJ, B1065G12.20, P0460E08.29, P0460E08.28
Proton-dependent oligopeptide transporter family, and Anthocyanin biosynthesis: A0A0N7KJ69, A0A0P0VBU6, A0A0P0WE81, A0A0P0WGM6, A0A0P0WKV1, A0A0P0WWG1, A0A0P0WYZ4, A0A0P0WZQ6, A0A0P0X150, A0A0P0XHZ8, A0A0P0XQX3, A0A0P0XQY0, A0A0P0XQZ1, A0A0P0Y8Q3, B7FAP2_ORYSJ, B9FFK2_ORYSJ, C7DQD8_ORYSJ, Q0IPA1_ORYSJ, Q0JHC3_ORYSJ, Q0JIV4_ORYSJ, Q10EQ1_ORYSJ, Q2R733_ORYSJ, Q33BF9_ORYSJ, Q53K47_ORYSJ, Q5KQF1_ORYSJ, Q5N733_ORYSJ, Q5N734_ORYSJ, Q5N7W6_ORYSJ, Q5Z6P7_ORYSJ, Q67VA7_ORYSJ, Q69S66_ORYSJ, Q69XD3_ORYSJ, Q6AU92_ORYSJ, Q6EP35_ORYSJ, Q6ZFM7_ORYSJ, Q6ZL29_ORYSJ, Q7FA05_ORYSJ, Q7XBS5_ORYSJ, Q7XGT7_ORYSJ, Q7XNU6_ORYSJ, Q84QW4_ORYSJ, B1065G12.20, P0460E08.29, P0460E08.28
Proton-dependent oligopeptide transporter family: A0A0N7KJ69, A0A0P0WE81, A0A0P0WGM6, A0A0P0WKV1, A0A0P0WWG1, A0A0P0X150, A0A0P0XHZ8, A0A0P0XQX3, A0A0P0XQY0, A0A0P0XQZ1, Q0JHC3_ORYSJ, Q33BF9_ORYSJ, Q53K47_ORYSJ, Q5KQF1_ORYSJ, Q5N733_ORYSJ, Q5N734_ORYSJ, Q5N7W6_ORYSJ, Q67VA7_ORYSJ, Q7FA05_ORYSJ, Q7XGT7_ORYSJ, Q7XNU6_ORYSJ, P0460E08.28
POT family: A0A0N7KJ69, A0A0P0WE81, A0A0P0WKV1, A0A0P0WWG1, A0A0P0X150, A0A0P0XQX3, A0A0P0XQY0, Q0JHC3_ORYSJ, Q53K47_ORYSJ, Q5KQF1_ORYSJ, Q5N733_ORYSJ, Q5N734_ORYSJ, Q5N7W6_ORYSJ, Q67VA7_ORYSJ, Q7XGT7_ORYSJ, Q7XNU6_ORYSJ, P0460E08.28
Proton-dependent oligopeptide transporter family: A0A0N7KJ69, A0A0P0WWG1, A0A0P0X150, A0A0P0XQY0, Q0JHC3_ORYSJ, Q5N734_ORYSJ, Q5N7W6_ORYSJ, Q67VA7_ORYSJ, Q7XGT7_ORYSJ, Q7XNU6_ORYSJ, P0460E08.28
Dipeptide transport, and Proton-dependent oligopeptide transporter family: A0A0P0WWG1, A0A0P0XQY0, Q5N734_ORYSJ, Q7XGT7_ORYSJ, P0460E08.28
Dipeptide transport, and Proton-dependent oligopeptide transporter family: A0A0P0WE81, A0A0P0WKV1, A0A0P0XQX3, Q53K47_ORYSJ, Q5KQF1_ORYSJ, Q5N733_ORYSJ
Mixed, incl. KEN domain superfamily, and Alternative oxidase activity: A0A0P0WEK2, A0A0P0XAP7, OJ1717_A09.24, Q6ZIG4_ORYSJ, P2C40_ORYSJ
Mixed, incl. Proton/oligopeptide cotransporters, and Anthocyanin biosynthesis: A0A0P0VBU6, A0A0P0WYZ4, A0A0P0WZQ6, A0A0P0Y8Q3, B7FAP2_ORYSJ, B9FFK2_ORYSJ, C7DQD8_ORYSJ, Q0IPA1_ORYSJ, Q0JIV4_ORYSJ, Q10EQ1_ORYSJ, Q69S66_ORYSJ, Q69XD3_ORYSJ, Q6AU92_ORYSJ, Q6EP35_ORYSJ, Q6ZFM7_ORYSJ, Q6ZL29_ORYSJ, Q7XBS5_ORYSJ, Q84QW4_ORYSJ, B1065G12.20, P0460E08.29
Mixed, incl. Anthocyanin biosynthesis, and Ligase activity, forming phosphoric ester bonds: A0A0P0WYZ4, A0A0P0Y8Q3, B7FAP2_ORYSJ, B9FFK2_ORYSJ, C7DQD8_ORYSJ, Q0IPA1_ORYSJ, Q0JIV4_ORYSJ, Q69S66_ORYSJ, Q69XD3_ORYSJ, Q6AU92_ORYSJ, Q6ZFM7_ORYSJ, Q6ZL29_ORYSJ, Q7XBS5_ORYSJ, Q84QW4_ORYSJ, P0460E08.29
Mixed, incl. Protein of unknown function (DUF568), and Anthocyanin biosynthesis: B7FAP2_ORYSJ, Q6ZFM7_ORYSJ, Q7XBS5_ORYSJ, Q84QW4_ORYSJ, P0460E08.29
Mixed, incl. Fucosylation, and Tryptophan/tyrosine permease family: B9FFK2_ORYSJ, C7DQD8_ORYSJ, Q0JIV4_ORYSJ, Q6AU92_ORYSJ, Q6ZL29_ORYSJ
Proton-dependent oligopeptide transporter family: A0A0N7KG46, A0A0N7KSS2, A0A0P0VAY0, A0A0P0VB13, A0A0P0VD41, A0A0P0VWV3, A0A0P0WBS7, A0A0P0WE69, A0A0P0WL01, A0A0P0Y1S1, C7J4D2_ORYSJ, Q0DI75_ORYSJ
Dipeptide transport, and Proton-dependent oligopeptide transporter family: A0A0N7KSS2, A0A0P0VAY0, A0A0P0VB13, A0A0P0WBS7, A0A0P0Y1S1
Mixed, incl. FCS-Like Zinc finger 8/MARD1, and Zf-FLZ domain: A0A0P0V855, A0A0P0VAX0, A0A0P0VPW0, B9FIM6_ORYSJ, Q0DKY6_ORYSJ, Q0JAI6_ORYSJ, Q10QU0_ORYSJ, Q2QNM2_ORYSJ, Q5JL98_ORYSJ, Q60DE9_ORYSJ, Q69JJ9_ORYSJ, Q69PH9_ORYSJ, Q75GB5_ORYSJ, Q7XMQ7_ORYSJ, Q7XMQ8_ORYSJ, Q7XP55_ORYSJ, Q851N3_ORYSJ, Q94GP5_ORYSJ
Mostly uncharacterized, incl. mTERF, and FCS-Like Zinc finger 17/18: A0A0P0V855, A0A0P0VAX0, B9FIM6_ORYSJ, Q0DKY6_ORYSJ, Q0JAI6_ORYSJ, Q2QNM2_ORYSJ, Q60DE9_ORYSJ, Q69JJ9_ORYSJ, Q69PH9_ORYSJ, Q7XMQ7_ORYSJ, Q7XMQ8_ORYSJ, Q851N3_ORYSJ
Mixed, incl. mTERF, and Syntaxin 6, N-terminal: A0A0P0V855, Q2QNM2_ORYSJ, Q60DE9_ORYSJ, Q7XMQ7_ORYSJ, Q7XMQ8_ORYSJ, Q851N3_ORYSJ
FCS-Like Zinc finger 8/MARD1, and FCS-Like Zinc finger 1/2/3: A0A0P0VPW0, Q10QU0_ORYSJ, Q5JL98_ORYSJ, Q75GB5_ORYSJ, Q7XP55_ORYSJ, Q94GP5_ORYSJ
Mixed, incl. Lipid droplet organization, and Regulation of epidermal cell division: A0A0N7KGC8, A0A0N7KSK2, A0A0P0UYY1, A0A0P0UZE9, A0A0P0V3X8, A0A0P0V3Y8, A0A0P0V4Q8, A0A0P0VMN6, A0A0P0WJM0, A0A0P0WQC8, A0A0P0X923, A0A0P0XAA0, A0A0P0XGD0, A0A0P0XMB7, A0A0P0XMY4, A0A0P0YBB5, B9FX35_ORYSJ, Q0DDK5_ORYSJ, Q0JF35_ORYSJ, Q10MT9_ORYSJ, Q10P99_ORYSJ, Q10RT8_ORYSJ, Q2QVD6_ORYSJ, Q5N731_ORYSJ, Q5N7I7_ORYSJ, Q5QMR4_ORYSJ, Q5Z9N6_ORYSJ, Q67UN6_ORYSJ, Q69LW2_ORYSJ, Q69SG4_ORYSJ, Q6F2N6_ORYSJ, Q6H4M5_ORYSJ, Q6I5V6_ORYSJ, GAP1, Q6Z2L2_ORYSJ, Q6Z4A0_ORYSJ, Q7XDQ3_ORYSJ, Q8LH92_ORYSJ
Mixed, incl. Lipid droplet organization, and Magnesium transporter NIPA: A0A0N7KGC8, A0A0N7KSK2, A0A0P0UYY1, A0A0P0UZE9, A0A0P0V3X8, A0A0P0V3Y8, A0A0P0V4Q8, A0A0P0WQC8, A0A0P0XAA0, A0A0P0XGD0, A0A0P0XMB7, B9FX35_ORYSJ, Q0JF35_ORYSJ, Q10MT9_ORYSJ, Q10P99_ORYSJ, Q10RT8_ORYSJ, Q2QVD6_ORYSJ, Q5N731_ORYSJ, Q5N7I7_ORYSJ, Q5QMR4_ORYSJ, Q5Z9N6_ORYSJ, Q67UN6_ORYSJ, Q69LW2_ORYSJ, Q69SG4_ORYSJ, Q6F2N6_ORYSJ, Q6H4M5_ORYSJ, Q6I5V6_ORYSJ, GAP1, Q6Z2L2_ORYSJ, Q6Z4A0_ORYSJ, Q7XDQ3_ORYSJ, Q8LH92_ORYSJ
Mixed, incl. Lipid droplet organization, and Magnesium transporter NIPA: A0A0N7KGC8, A0A0N7KSK2, A0A0P0UYY1, A0A0P0UZE9, A0A0P0V3X8, A0A0P0V3Y8, A0A0P0V4Q8, A0A0P0WQC8, A0A0P0XAA0, A0A0P0XGD0, A0A0P0XMB7, Q0JF35_ORYSJ, Q10MT9_ORYSJ, Q10P99_ORYSJ, Q10RT8_ORYSJ, Q5N731_ORYSJ, Q5N7I7_ORYSJ, Q5QMR4_ORYSJ, Q5Z9N6_ORYSJ, Q67UN6_ORYSJ, Q69LW2_ORYSJ, Q69SG4_ORYSJ, Q6H4M5_ORYSJ, Q6I5V6_ORYSJ, Q6Z4A0_ORYSJ, Q7XDQ3_ORYSJ, Q8LH92_ORYSJ
Lipid droplet organization, and COPI-independent Golgi-to-ER retrograde traffic: A0A0N7KGC8, A0A0P0UYY1, A0A0P0UZE9, A0A0P0V3X8, A0A0P0V3Y8, A0A0P0V4Q8, A0A0P0WQC8, A0A0P0XAA0, A0A0P0XGD0, A0A0P0XMB7, Q0JF35_ORYSJ, Q10MT9_ORYSJ, Q10P99_ORYSJ, Q10RT8_ORYSJ, Q5QMR4_ORYSJ, Q5Z9N6_ORYSJ, Q67UN6_ORYSJ, Q69LW2_ORYSJ, Q69SG4_ORYSJ, Q6Z4A0_ORYSJ, Q7XDQ3_ORYSJ
Lipid droplet organization, and Memory: A0A0N7KGC8, A0A0P0UYY1, A0A0P0UZE9, A0A0P0V4Q8, A0A0P0XAA0, A0A0P0XGD0, A0A0P0XMB7, Q0JF35_ORYSJ, Q10P99_ORYSJ, Q5QMR4_ORYSJ, Q5Z9N6_ORYSJ, Q69SG4_ORYSJ
Memory, and Senescence domain: A0A0P0UYY1, A0A0P0UZE9, A0A0P0V4Q8, Q10P99_ORYSJ, Q5Z9N6_ORYSJ
Rab3GAP catalytic subunit, and COPI-independent Golgi-to-ER retrograde traffic: A0A0P0WQC8, Q10MT9_ORYSJ, Q10RT8_ORYSJ, Q67UN6_ORYSJ, Q69LW2_ORYSJ, Q6Z4A0_ORYSJ, Q7XDQ3_ORYSJ
Magnesium transporter NIPA: Q5N731_ORYSJ, Q5N7I7_ORYSJ, Q6H4M5_ORYSJ, Q6I5V6_ORYSJ, Q8LH92_ORYSJ
Disordered region downstream of MFMR, and Protein C2-DOMAIN ABA-RELATED: B9FX35_ORYSJ, Q2QVD6_ORYSJ, Q6F2N6_ORYSJ, GAP1, Q6Z2L2_ORYSJ
Regulation of epidermal cell division: A0A0P0VMN6, A0A0P0X923, A0A0P0XMY4, A0A0P0YBB5, Q0DDK5_ORYSJ
Mixed, incl. Ovate protein family, C-terminal, and Whirly transcription factor: A0A0N7KL33, A0A0P0V1I7, A0A0P0V3A3, A0A0P0WAX1, A0A0P0WKS6, A0A0P0WNR2, A0A0P0WYU3, A0A0P0WZ40, A0A0P0X4Y5, A0A0P0X7K1, A0A0P0XV42, A0A0P0Y3T9, A0A0P0YA85, B7FAC7_ORYSJ, C7J4M4_ORYSJ, Q0DZX4_ORYSJ, OsJ_035393, Q0JA71_ORYSJ, Q0JDB5_ORYSJ, Q10GV8_ORYSJ, Q10LS2_ORYSJ, Q10ML7_ORYSJ, Q10RH0_ORYSJ, Q2QXG2_ORYSJ, Q5JKX9_ORYSJ, Q5JM77_ORYSJ, Q5JN79_ORYSJ, Q5VP52_ORYSJ, Q5W6T7_ORYSJ, Q5W6Y5_ORYSJ, Q60EI6_ORYSJ, Q6EPP0_ORYSJ, Q6ET43_ORYSJ, Q6H7P9_ORYSJ, Q6K8V9_ORYSJ, Q75M09_ORYSJ, SPPL1, Q7XIV5_ORYSJ, Q7XIV7_ORYSJ, Q7XXF3_ORYSJ, Q8LN40_ORYSJ, Q8LNB7_ORYSJ, Q8LQS5_ORYSJ, OFP8, Q94CV3_ORYSJ, Q94D96_ORYSJ, Q94JB6_ORYSJ
Mixed, incl. Ovate protein family, C-terminal, and Whirly transcription factor: A0A0N7KL33, A0A0P0V3A3, A0A0P0WAX1, A0A0P0WKS6, A0A0P0WNR2, A0A0P0X7K1, A0A0P0XV42, A0A0P0Y3T9, A0A0P0YA85, B7FAC7_ORYSJ, C7J4M4_ORYSJ, Q0DZX4_ORYSJ, Q0JA71_ORYSJ, Q0JDB5_ORYSJ, Q10GV8_ORYSJ, Q10LS2_ORYSJ, Q10RH0_ORYSJ, Q2QXG2_ORYSJ, Q5JKX9_ORYSJ, Q5JM77_ORYSJ, Q5JN79_ORYSJ, Q5VP52_ORYSJ, Q5W6T7_ORYSJ, Q60EI6_ORYSJ, Q6EPP0_ORYSJ, Q6ET43_ORYSJ, Q6K8V9_ORYSJ, Q75M09_ORYSJ, Q7XIV5_ORYSJ, Q7XIV7_ORYSJ, Q8LN40_ORYSJ, Q8LQS5_ORYSJ, OFP8, Q94CV3_ORYSJ, Q94D96_ORYSJ, Q94JB6_ORYSJ
